# Protein translocation > nucleus > nucleocytoplasmic transport

Organism: Zoysia japonica ssp. nagirizaki
Source: MapMan bin assignment (PLAZA 5.0)

Protein translocation > nucleus > nucleocytoplasmic transport > nuclear pore complex (NPC) (26):
Zjn_sc00039.1.g01420.1.sm.mkhc Zjn_sc00014.1.g03490.1.am.mkhc Zjn_sc00036.1.g02030.1.sm.mkhc Zjn_sc00023.1.g02640.1.am.mkhc Zjn_sc00002.1.g13060.1.sm.mkhc Zjn_sc00037.1.g04630.1.am.mkhc Zjn_sc00022.1.g05240.1.sm.mkhc Zjn_sc00076.1.g00600.1.cf.mkhc Zjn_sc00086.1.g01570.1.sm.mkhc Zjn_sc00012.1.g03710.1.am.mkhc Zjn_sc00007.1.g05220.1.am.mkhc Zjn_sc00003.1.g07790.1.am.mkhc Zjn_sc00013.1.g03740.1.sm.mkhc Zjn_sc00009.1.g06020.1.am.mkhc Zjn_sc00089.1.g00700.1.am.mk Zjn_sc00068.1.g02500.1.sm.mkhc Zjn_sc00077.1.g00240.1.sm.mkhc Zjn_sc00014.1.g06820.1.sm.mkhc Zjn_sc00219.1.g00090.1.am.mkhc Zjn_sc00040.1.g05920.1.am.mkhc Zjn_sc00076.1.g00580.1.sm.mkhc Zjn_sc00219.1.g00080.1.sm.mkhc Zjn_sc00007.1.g03500.1.sm.mkhc Zjn_sc00002.1.g01490.1.sm.mkhc Zjn_sc00076.1.g00610.1.sm.mkhc
Zjn_sc00219.1.g00070.1.am.mk

Protein translocation > nucleus > nucleocytoplasmic transport > cargo receptor activities (21):
- Zjn_sc00001.1.g00200.1.am.mkhc
- Zjn_sc00001.1.g03900.1.am.mkhc
- Zjn_sc00001.1.g06020.1.am.mkhc
- Zjn_sc00005.1.g08880.1.sm.mkhc
- Zjn_sc00006.1.g06520.1.sm.mkhc
- Zjn_sc00008.1.g10150.1.sm.mkhc
- Zjn_sc00013.1.g10480.1.am.mkhc
- Zjn_sc00014.1.g01200.1.sm.mkhc
- Zjn_sc00016.1.g00410.1.sm.mkhc
- Zjn_sc00016.1.g04020.1.sm.mkhc
- Zjn_sc00020.1.g05250.1.sm.mkhc
- Zjn_sc00023.1.g07300.1.sm.mkhc
- Zjn_sc00024.1.g01140.1.sm.mkhc
- Zjn_sc00043.1.g01720.1.sm.mkhc
- Zjn_sc00054.1.g01330.1.am.mkhc
- Zjn_sc00094.1.g00670.1.sm.mkhc
- Zjn_sc00098.1.g00810.1.am.mkhc
- Zjn_sc00117.1.g00300.1.sm.mkhc
- Zjn_sc00128.1.g00820.1.sm.mkhc
- Zjn_sc00184.1.g00130.1.sm.mkhc
- Zjn_sc00665.1.g00010.1.sm.mkhc

Protein translocation > nucleus > nucleocytoplasmic transport > GTPase (Ran) (3):
Zjn_sc00012.1.g00940.1.sm.mkhc, Zjn_sc00027.1.g01080.1.am.mkhc, Zjn_sc00036.1.g00740.1.sm.mkhc

Protein translocation > nucleus > nucleocytoplasmic transport > Ran-activating protein (Ran-GAP) (1):
Zjn_sc00012.1.g04080.1.cf.mkhc

Protein translocation > nucleus > nucleocytoplasmic transport > Ran-activation accessory protein (RanBP1) (3):
Zjn_sc00002.1.g05060.1.sm.mkhc, Zjn_sc00003.1.g03690.1.sm.mkhc, Zjn_sc01558.1.g00010.1.am.mk

Protein translocation > nucleus > nucleocytoplasmic transport > RanGDP-specific nuclear import factor (NTF2) (4):
Zjn_sc00015.1.g06540.1.am.mk Zjn_sc00040.1.g02080.1.am.mk Zjn_sc00078.1.g01510.1.am.mkhc Zjn_sc03743.1.g00010.1.am.mk

Identifier: 23.5.1
Parent bin: Protein translocation > nucleus
Child terms with annotated genes: Protein translocation > nucleus > nucleocytoplasmic transport > nuclear pore complex (NPC) (26); Protein translocation > nucleus > nucleocytoplasmic transport > cargo receptor activities (21); Protein translocation > nucleus > nucleocytoplasmic transport > GTPase (Ran) (3); Protein translocation > nucleus > nucleocytoplasmic transport > Ran-activating protein (Ran-GAP) (1); Protein translocation > nucleus > nucleocytoplasmic transport > Ran-activation accessory protein (RanBP1) (3); Protein translocation > nucleus > nucleocytoplasmic transport > RanGDP-specific nuclear import factor (NTF2) (4)
